One subsystem of EMBL GEMs Lactobacillus gigeriorum DSM 23908 CRBIP 24 85, a genome-scale metabolic model of Lactobacillus gigeriorum DSM 23908 CRBIP 24 85: 10 reactions and 8 genes.
The model file names no subsystems; reactions are grouped by the subsystem or pathway that their identifiers have in BiGG, VMH, KEGG or MetaCyc, so a group may be only a fragment of its pathway.

1. Arabinose reductase, EC 1.1.1.2, 1.1.1.21
   L-Arabinose + H+ + NADPH <=> NADP+ + L Arabinitol  (cytosol)
   Genes: WP_056987850.1

2. Beta glucosidase  cellobiose, EC 3.2.1.21, 3.2.1.74
   H2O + Cellobiose => 2 D-Glucose  (extracellular space)
   Genes: WP_008472132.1

3. Beta glucosidase  methyl alpha D glucoside, EC 3.2.1.21
   H2O + Alpha Methyl D glucoside => D-Glucose + Methanol  (extracellular space)
   Genes: WP_008472132.1

4. Beta glucosidase, EC 3.2.1.21
   H2O + Beta Methylglucoside => D-Glucose + Methanol  (extracellular space)
   Genes: WP_008472132.1

5. Glyoxalate carboligase, EC 4.1.1.47
   2 Glyoxylate + H+ => CO2 + 2 Hydroxy 3 oxopropanoate  (cytosol)
   Genes: WP_008472867.1

6. 2 hydroxy 3 oxopropionate reductase  NAD, EC 1.1.1, 1.1.1.60
   (R)-Glycerate + NAD+ <=> H+ + NADH + 2 Hydroxy 3 oxopropanoate  (cytosol)
   Genes: WP_008472054.1

7. Gluconokinase, EC 2.7.1.12
   ATP + D Gluconate => 6-Phospho-D-gluconate + ADP + H+  (cytosol)
   Genes: WP_082621067.1

8. Maltodextrin glucosidase  dextrin
   2 H2O + Dextrin => 2 D-Glucose  (cytosol)
   Genes: WP_008472606.1

9. B phosphoglucomutase, EC 5.4.2.6
   Beta D glucose 6 phosphate <=> Beta D Glucose 1 phosphate  (cytosol)
   Genes: WP_008474009.1

10. Salicin 6 phosphate glucohydrolase, EC 3.2.1.86
   H2O + Salicin 6-phosphate => D-Glucose 6-phosphate + 2 Hydroxymethyl phenol  (cytosol)
   Genes: WP_008474066.1

Genes: WP_056987850.1, WP_008472132.1, WP_008472867.1, WP_082621067.1, WP_008472054.1, WP_008472606.1, WP_008474009.1, WP_008474066.1

Subsystem: Carbohydrates and related molecules